A KEGG organism pathway
Organism: Sinorhizobium meliloti GR4 (Prokaryotes > Bacteria > Alphaproteobacteria > Sinorhizobium)
Derived from the reference map by orthology, which does not show that the pathway is active here.

[Reactions]
Daidzin => Daidzein. Daidzin + H2O <=> Daidzein + beta-D-Glucose (R13051, EC 3.2.1.21). Catalysed by beta-glucosidase: C770_GR4Chr3019.
Genistin => Genistein. Genistin + H2O <=> Genistein + beta-D-Glucose (R13052, EC 3.2.1.21). Catalysed by beta-glucosidase: C770_GR4Chr3019.
Isoquercitrin => Quercetin. Isoquercitrin + H2O <=> Quercetin + beta-D-Glucose (R13065, EC 3.2.1.21). Catalysed by beta-glucosidase: C770_GR4Chr3019.
Naringenin 7-O-beta-D-glucoside => Naringenin. Naringenin 7-O-beta-D-glucoside + H2O <=> Naringenin + beta-D-Glucose (R13081, EC 3.2.1.21). Catalysed by beta-glucosidase: C770_GR4Chr3019.

[Compounds on the reference map, across all species]
Oxaloacetate; Quercetin; Naringenin; 4-Hydroxyphenylacetate; Phloretin; Dihydrokaempferol; 3,4-Dihydroxyphenylacetate; Apigenin; Luteolin; Taxifolin; Phloretate; Phloroglucinol; Isoquercitrin; Rutin; Eriodictyol; Kaempferol; Genistein; Naringenin 7-O-beta-D-glucoside; Genistin; Naringin; Daidzein; Daidzin; 3,4-Dihydroxyphenylpropanoate; Puerarin; 4-Hydroxycinnamoylmethane; Equol; Dihydrogenistein; Alphitonin; Maesopsin; (R)-Dihydrodaidzein; (S)-Dihydrodaidzein; (3S,4R)-Tetrahydrodaidzein; O-Desmethylangolensin; 6'-Hydroxy-O-desmethylangolensin; 3-Hydroxyphloretin; 5,7,8-Trihydroxy-2-(4-hydroxyphenyl)-2,3-dihydro-4H-chromen-4-one; (2E,4E)-2,4-Dihydroxy-4-[6-(4-hydroxyphenyl)-2,4-dioxodihydro-2H-pyran-3(4H)-ylidene]but-2-enoate; 5-(4-Hydroxyphenyl)-3-oxovalero-delta-lactone; 5-Hydroxy-5-(4-hydroxyphenyl)-3-oxopentanoate; 4-Hydroxy-4-(4-hydroxyphenyl)-butan-2-one

This pathway is Degradation of flavonoids - Sinorhizobium meliloti GR4.
KEGG pathway smeg00946
Class: Metabolism > Biosynthesis of other secondary metabolites

Flavonoids are polyphenolic compounds with the C6-C3-C6 skeleton structure. Natural flavonoids, including their O-glycoside and C-glycoside forms, are synthesized as plant secondary metabolites and thus ubiquitously found in foods of plant origin. Because of the potential health benefits of dietary flavonoids, there has been much interest in characterizing the involvement of gut microbiome and identifying key metabolites and their interactions. For example, equol metabolized from soy products is known to have estrogenic activity.

[Related pathways]
Citrate cycle (TCA cycle)
